One subsystem of EMBL GEMs Bacillus mannanilyticus JCM 10596, a genome-scale metabolic model of Bacillus mannanilyticus JCM 10596: 104 reactions and 39 genes.
The model file names no subsystems; reactions are grouped by the subsystem or pathway that their identifiers have in BiGG, VMH, KEGG or MetaCyc, so a group may be only a fragment of its pathway.

1. 3-oxoacyl-[acyl-carrier-protein] reductase (n-C4:0), EC 1.1.1.100
   Acetoacetyl-ACP + H+ + Nicotinamide adenine dinucleotide phosphate - reduced <-> (3R)-3-Hydroxyacyl-[acyl-carrier protein] + Nicotinamide adenine dinucleotide phosphate  (cytosol)
   Genes: WP_025026605.1 or WP_025026993.1 or WP_025027234.1

2. 3-hydroxyacyl-[acyl-carrier-protein] dehydratase (n-C4:0), EC 4.2.1.58
   (3R)-3-Hydroxyacyl-[acyl-carrier protein] -> But-2-enoyl-[acyl-carrier protein] + H2O  (cytosol)

3. Enoyl-[acyl-carrier-protein] reductase (NADH) (n-C4:0), EC 2.3.1.-
   But-2-enoyl-[acyl-carrier protein] + H+ + Nicotinamide adenine dinucleotide - reduced -> Butyryl-ACP (n-C4:0ACP) + Nicotinamide adenine dinucleotide  (cytosol)
   Genes: WP_025026261.1

4. 3-oxoacyl-[acyl-carrier-protein] synthase (n-C6:0), EC 2.3.1.86
   Butyryl-ACP (n-C4:0ACP) + H+ + Malonyl-[acyl-carrier protein] -> 3-Oxohexanoyl-[acyl-carrier protein] + Acyl carrier protein + CO2  (cytosol)
   Genes: WP_025026544.1 or WP_051541229.1

5. 3-oxoacyl-[acyl-carrier-protein] reductase (n-C6:0), EC 2.3.1.86
   3-Oxohexanoyl-[acyl-carrier protein] + H+ + Nicotinamide adenine dinucleotide phosphate - reduced <-> (R)-3-Hydroxyhexanoyl-[acyl-carrier protein] + Nicotinamide adenine dinucleotide phosphate  (cytosol)
   Genes: WP_025026605.1 or WP_025026993.1 or WP_025027234.1

6. 3-hydroxyacyl-[acyl-carrier-protein] dehydratase (n-C6:0), EC 4.2.1.59
   (R)-3-Hydroxyhexanoyl-[acyl-carrier protein] -> H2O + Trans-Hex-2-enoyl-[acyl-carrier protein]  (cytosol)

7. Enoyl-[acyl-carrier-protein] reductase (NADH) (n-C6:0), EC 2.3.1.-
   H+ + Nicotinamide adenine dinucleotide - reduced + Trans-Hex-2-enoyl-[acyl-carrier protein] -> Hexanoyl-ACP (n-C6:0ACP) + Nicotinamide adenine dinucleotide  (cytosol)
   Genes: WP_025026261.1

8. 3-oxoacyl-[acyl-carrier-protein] synthase (n-C8:0), EC 2.3.1.86
   H+ + Hexanoyl-ACP (n-C6:0ACP) + Malonyl-[acyl-carrier protein] -> 3-Oxooctanoyl-[acyl-carrier protein] + Acyl carrier protein + CO2  (cytosol)
   Genes: WP_025026544.1 or WP_051541229.1

9. 3-oxoacyl-[acyl-carrier-protein] reductase (n-C8:0), EC 2.3.1.86
   3-Oxooctanoyl-[acyl-carrier protein] + H+ + Nicotinamide adenine dinucleotide phosphate - reduced <-> (R)-3-Hydroxyoctanoyl-[acyl-carrier protein] + Nicotinamide adenine dinucleotide phosphate  (cytosol)
   Genes: WP_025026605.1 or WP_025026993.1 or WP_025027234.1

10. 3-hydroxyacyl-[acyl-carrier-protein] dehydratase (n-C8:0), EC 4.2.1.59
   (R)-3-Hydroxyoctanoyl-[acyl-carrier protein] -> H2O + Trans-Oct-2-enoyl-[acyl-carrier protein]  (cytosol)

11. Enoyl-[acyl-carrier-protein] reductase (NADH) (n-C8:0), EC 2.3.1.-
   H+ + Nicotinamide adenine dinucleotide - reduced + Trans-Oct-2-enoyl-[acyl-carrier protein] -> Nicotinamide adenine dinucleotide + Octanoyl-ACP (n-C8:0ACP)  (cytosol)
   Genes: WP_025026261.1

12. 3-oxoacyl-[acyl-carrier-protein] synthase (n-C10:0), EC 2.3.1.86
   H+ + Malonyl-[acyl-carrier protein] + Octanoyl-ACP (n-C8:0ACP) -> 3-Oxodecanoyl-[acyl-carrier protein] + Acyl carrier protein + CO2  (cytosol)
   Genes: WP_025026544.1 or WP_051541229.1

13. 3-oxoacyl-[acyl-carrier-protein] reductase (n-C10:0), EC 2.3.1.86
   3-Oxodecanoyl-[acyl-carrier protein] + H+ + Nicotinamide adenine dinucleotide phosphate - reduced <-> (R)-3-Hydroxydecanoyl-[acyl-carrier protein] + Nicotinamide adenine dinucleotide phosphate  (cytosol)
   Genes: WP_025026605.1 or WP_025026993.1 or WP_025027234.1

14. 3-hydroxyacyl-[acyl-carrier-protein] dehydratase (n-C10:0), EC 4.2.1.59
   (R)-3-Hydroxydecanoyl-[acyl-carrier protein] -> H2O + Trans-Dec-2-enoyl-[acyl-carrier protein]  (cytosol)

15. Enoyl-[acyl-carrier-protein] reductase (NADH) (n-C10:0), EC 2.3.1.-
   H+ + Nicotinamide adenine dinucleotide - reduced + Trans-Dec-2-enoyl-[acyl-carrier protein] -> Decanoyl-ACP (n-C10:0ACP) + Nicotinamide adenine dinucleotide  (cytosol)
   Genes: WP_025026261.1

16. 3-oxoacyl-[acyl-carrier-protein] synthase (n-C12:0), EC 2.3.1.86
   Decanoyl-ACP (n-C10:0ACP) + H+ + Malonyl-[acyl-carrier protein] -> 3-Oxododecanoyl-[acyl-carrier protein] + Acyl carrier protein + CO2  (cytosol)
   Genes: WP_025026544.1 or WP_051541229.1

17. 3-oxoacyl-[acyl-carrier-protein] reductase (n-C12:0), EC 2.3.1.86
   3-Oxododecanoyl-[acyl-carrier protein] + H+ + Nicotinamide adenine dinucleotide phosphate - reduced <-> (R)-3-Hydroxydodecanoyl-[acyl-carrier protein] + Nicotinamide adenine dinucleotide phosphate  (cytosol)
   Genes: WP_025026605.1 or WP_025026993.1 or WP_025027234.1

18. 3-hydroxyacyl-[acyl-carrier-protein] dehydratase (n-C12:0), EC 4.2.1.59
   (R)-3-Hydroxydodecanoyl-[acyl-carrier protein] -> H2O + Trans-Dodec-2-enoyl-[acyl-carrier protein]  (cytosol)

19. Enoyl-[acyl-carrier-protein] reductase (NADH) (n-C12:0), EC 2.3.1.-
   H+ + Nicotinamide adenine dinucleotide - reduced + Trans-Dodec-2-enoyl-[acyl-carrier protein] -> Dodecanoyl-ACP (n-C12:0ACP) + Nicotinamide adenine dinucleotide  (cytosol)
   Genes: WP_025026261.1

20. 3-oxoacyl-[acyl-carrier-protein] synthase (n-C14:0), EC 2.3.1.86
   Dodecanoyl-ACP (n-C12:0ACP) + H+ + Malonyl-[acyl-carrier protein] -> 3-Oxotetradecanoyl-[acyl-carrier protein] + Acyl carrier protein + CO2  (cytosol)
   Genes: WP_025026544.1 or WP_051541229.1

21. 3-oxoacyl-[acyl-carrier-protein] reductase (n-C14:0), EC 2.3.1.86
   3-Oxotetradecanoyl-[acyl-carrier protein] + H+ + Nicotinamide adenine dinucleotide phosphate - reduced <-> (R)-3-Hydroxytetradecanoyl-[acyl-carrier protein] + Nicotinamide adenine dinucleotide phosphate  (cytosol)
   Genes: WP_025026605.1 or WP_025026993.1 or WP_025027234.1

22. 3-hydroxyacyl-[acyl-carrier-protein] dehydratase (n-C14:0), EC 4.2.1.59
   (R)-3-Hydroxytetradecanoyl-[acyl-carrier protein] -> H2O + Trans-Tetradec-2-enoyl-[acyl-carrier protein]  (cytosol)

23. Enoyl-[acyl-carrier-protein] reductase (NADH) (n-C14:0), EC 2.3.1.-
   H+ + Nicotinamide adenine dinucleotide - reduced + Trans-Tetradec-2-enoyl-[acyl-carrier protein] -> Myristoyl-ACP (n-C14:0ACP) + Nicotinamide adenine dinucleotide  (cytosol)
   Genes: WP_025026261.1

24. 3-oxoacyl-[acyl-carrier-protein] synthase (n-C16:0), EC 2.3.1.86
   H+ + Malonyl-[acyl-carrier protein] + Myristoyl-ACP (n-C14:0ACP) -> 3-Oxohexadecanoyl-[acyl-carrier protein] + Acyl carrier protein + CO2  (cytosol)
   Genes: WP_025026544.1 or WP_051541229.1

25. 3-oxoacyl-[acyl-carrier-protein] reductase (n-C16:0), EC 2.3.1.86
   3-Oxohexadecanoyl-[acyl-carrier protein] + H+ + Nicotinamide adenine dinucleotide phosphate - reduced <-> R-3-hydroxypalmitoyl-[acyl-carrier protein] + Nicotinamide adenine dinucleotide phosphate  (cytosol)
   Genes: WP_025026605.1 or WP_025026993.1 or WP_025027234.1

26. 3-hydroxyacyl-[acyl-carrier-protein] dehydratase (n-C16:0), EC 4.2.1.59
   R-3-hydroxypalmitoyl-[acyl-carrier protein] -> H2O + Trans-Hexadec-2-enoyl-[acyl-carrier protein]  (cytosol)

27. Enoyl-[acyl-carrier-protein] reductase (NADH) (n-C16:0), EC 1.3.1.9
   H+ + Nicotinamide adenine dinucleotide - reduced + Trans-Hexadec-2-enoyl-[acyl-carrier protein] -> Nicotinamide adenine dinucleotide + Palmitoyl-ACP (n-C16:0ACP)  (cytosol)
   Genes: WP_025026261.1

28. 3-oxoacyl-[acyl-carrier-protein] synthase (n-C18:0), EC 2.3.1.41
   H+ + Malonyl-[acyl-carrier protein] + Palmitoyl-ACP (n-C16:0ACP) -> 3-Oxooctadecanoyl-[acyl-carrier protein] + Acyl carrier protein + CO2  (cytosol)
   Genes: WP_025026544.1 or WP_051541229.1

29. 3-oxoacyl-[acyl-carrier-protein] reductase (n-C18:0), EC 1.1.1.100
   3-Oxooctadecanoyl-[acyl-carrier protein] + H+ + Nicotinamide adenine dinucleotide phosphate - reduced <-> (R)-3-Hydroxyoctadecanoyl-[acyl-carrier protein] + Nicotinamide adenine dinucleotide phosphate  (cytosol)
   Genes: WP_025026605.1 or WP_025026993.1 or WP_025027234.1

30. 3-hydroxyacyl-[acyl-carrier-protein] dehydratase (n-C18:0), EC 4.2.1.61
   (R)-3-Hydroxyoctadecanoyl-[acyl-carrier protein] -> H2O + Trans-octadec-2-enoyl-[acyl-carrier protein]  (cytosol)

31. Enoyl-[acyl-carrier-protein] reductase (NADH) (n-C18:0), EC 1.3.1.9
   H+ + Nicotinamide adenine dinucleotide - reduced + Trans-octadec-2-enoyl-[acyl-carrier protein] -> Nicotinamide adenine dinucleotide + Octadecanoyl-ACP (n-C18:0ACP)  (cytosol)
   Genes: WP_025026261.1

32. Acyl-[acyl-carrier-protein] synthetase (n-C14:0), EC 6.2.1.20
   Acyl carrier protein + ATP + Tetradecanoate (n-C14:0) -> AMP + Myristoyl-ACP (n-C14:0ACP) + Diphosphate  (cytosol)
   Genes: WP_025027966.1 or (WP_025026543.1 and WP_025027966.1)

33. Acyl-[acyl-carrier-protein] synthetase  (n-C14:1), EC 6.2.1.20
   Acyl carrier protein + ATP + Tetradecenoate (n-C14:1) -> AMP + Diphosphate + Cis-tetradec-7-enoyl-[acyl-carrier protein] (n-C14:1)  (cytosol)
   Genes: WP_025027966.1 or (WP_025026543.1 and WP_025027966.1)

34. 3-oxoacyl-[acyl-carrier-protein] synthase (n-C16:1), EC 2.3.1.41
   H+ + Malonyl-[acyl-carrier protein] + Cis-tetradec-7-enoyl-[acyl-carrier protein] (n-C14:1) -> 3-oxo-cis-palm-9-eoyl-[acyl-carrier protein] + Acyl carrier protein + CO2  (cytosol)
   Genes: WP_025026544.1 or WP_051541229.1

35. 3-oxoacyl-[acyl-carrier-protein] reductase (n-C16:1), EC 1.1.1.100
   3-oxo-cis-palm-9-eoyl-[acyl-carrier protein] + H+ + Nicotinamide adenine dinucleotide phosphate - reduced -> (R)-3-hydroxy-cis-palm-9-eoyl-[acyl-carrier protein] + Nicotinamide adenine dinucleotide phosphate  (cytosol)
   Genes: WP_025026605.1 or WP_025026993.1 or WP_025027234.1

36. 3-hydroxyacyl-[acyl-carrier-protein] dehydratase (n-C16:1), EC 4.2.1.61
   (R)-3-hydroxy-cis-palm-9-eoyl-[acyl-carrier protein] -> H2O + Trans-3-cis-9-palmitoleoyl-[acyl-carrier protein]  (cytosol)

37. Enoyl-[acyl-carrier-protein] reductase (NADH) (n-C16:1), EC 1.3.1.9
   H+ + Nicotinamide adenine dinucleotide - reduced + Trans-3-cis-9-palmitoleoyl-[acyl-carrier protein] -> Cis-hexadec-9-enoyl-[acyl-carrier protein] (n-C16:1) + Nicotinamide adenine dinucleotide  (cytosol)
   Genes: WP_025026261.1

38. 3-oxoacyl-[acyl-carrier-protein] synthase (n-C18:1), EC 2.3.1.179
   H+ + Cis-hexadec-9-enoyl-[acyl-carrier protein] (n-C16:1) + Malonyl-[acyl-carrier protein] -> 3-oxo-cis-vacc-11-enoyl-[acyl-carrier protein] + Acyl carrier protein + CO2  (cytosol)
   Genes: WP_025026544.1 or WP_051541229.1

39. 3-oxoacyl-[acyl-carrier-protein] reductase (n-C18:1), EC 1.1.1.100
   3-oxo-cis-vacc-11-enoyl-[acyl-carrier protein] + H+ + Nicotinamide adenine dinucleotide phosphate - reduced -> (R)-3-hydroxy-cis-vacc-11-enoyl-[acyl-carrier protein] + Nicotinamide adenine dinucleotide phosphate  (cytosol)
   Genes: WP_025026605.1 or WP_025026993.1 or WP_025027234.1

40. 3-hydroxyacyl-[acyl-carrier-protein] dehydratase (n-C18:1), EC 4.2.1.61
   (R)-3-hydroxy-cis-vacc-11-enoyl-[acyl-carrier protein] -> H2O + Trans-3-cis-11-vacceoyl-[acyl-carrier protein]  (cytosol)

41. Enoyl-[acyl-carrier-protein] reductase (NADH) (n-C18:1), EC 1.3.1.9
   H+ + Nicotinamide adenine dinucleotide - reduced + Trans-3-cis-11-vacceoyl-[acyl-carrier protein] -> Nicotinamide adenine dinucleotide + Cis-octadec-11-enoyl-[acyl-carrier protein] (n-C18:1)  (cytosol)
   Genes: WP_025026261.1

42. Acyl-[acyl-carrier-protein] synthetase  (n-C16:0), EC 6.2.1.20
   Acyl carrier protein + ATP + Hexadecanoate (n-C16:0) -> AMP + Palmitoyl-ACP (n-C16:0ACP) + Diphosphate  (cytosol)
   Genes: WP_025027966.1 or (WP_025026543.1 and WP_025027966.1)

43. Acyl-[acyl-carrier-protein] synthetase  (n-C16:1)
   Acyl carrier protein + ATP + Hexadecenoate (n-C16:1) -> AMP + Cis-hexadec-9-enoyl-[acyl-carrier protein] (n-C16:1) + Diphosphate  (cytosol)
   Genes: WP_025027966.1 or (WP_025026543.1 and WP_025027966.1)

44. Acyl-[acyl-carrier-protein] synthetase  (n-C18:1)
   Acyl carrier protein + ATP + Octadecenoate (n-C18:1) -> AMP + Cis-octadec-11-enoyl-[acyl-carrier protein] (n-C18:1) + Diphosphate  (cytosol)
   Genes: WP_025027966.1 or (WP_025026543.1 and WP_025027966.1)

45. Acyl-[acyl-carrier-protein] synthetase  (n-C18:0), EC 6.2.1.20
   Acyl carrier protein + ATP + Octadecanoate (n-C18:0) -> AMP + Octadecanoyl-ACP (n-C18:0ACP) + Diphosphate  (cytosol)
   Genes: WP_025026543.1 and WP_025027966.1

46. Acyl-[acyl-carrier-protein] synthetase  (n-C12:0), EC 6.2.1.
   Acyl carrier protein + ATP + Dodecanoate (n-C12:0) -> AMP + Dodecanoyl-ACP (n-C12:0ACP) + Diphosphate  (cytosol)
   Genes: WP_025026543.1 and WP_025027966.1

47. Acyl-[acyl-carrier-protein] synthetase  (n-C10:0), EC 6.2.1.20
   Acyl carrier protein + ATP + Decanoate (n-C10:0) -> AMP + Decanoyl-ACP (n-C10:0ACP) + Diphosphate  (cytosol)
   Genes: WP_025026543.1 and WP_025027966.1

48. Fatty-acyl-ACP hydrolase, EC 3.1.2.21
   Decanoyl-ACP (n-C10:0ACP) + H2O -> Acyl carrier protein + Decanoate (n-C10:0) + H+  (cytosol)

49. Acyl-[acyl-carrier-protein] synthetase  (n-C8:0), EC 6.2.1.
   Acyl carrier protein + ATP + Octanoate (n-C8:0) -> AMP + Octanoyl-ACP (n-C8:0ACP) + Diphosphate  (cytosol)
   Genes: WP_025026543.1 and WP_025027966.1

50. Trans-2-decenoyl-ACP isomerase
   Trans-Dec-2-enoyl-[acyl-carrier protein] <-> Cis-dec-3-enoyl-[acyl-carrier protein] (n-C10:1)  (cytosol)

51. 3-oxoacyl-[acyl-carrier-protein] synthase (n-C12:1), EC 2.3.1.41
   Cis-dec-3-enoyl-[acyl-carrier protein] (n-C10:1) + H+ + Malonyl-[acyl-carrier protein] -> 3-oxo-cis-dodec-5-enoyl-[acyl-carrier protein] + Acyl carrier protein + CO2  (cytosol)
   Genes: WP_025026544.1 or WP_051541229.1

52. 3-oxoacyl-[acyl-carrier-protein] reductase (n-C12:1), EC 1.1.1.100
   3-oxo-cis-dodec-5-enoyl-[acyl-carrier protein] + H+ + Nicotinamide adenine dinucleotide phosphate - reduced -> (R)-3-hydroxy-cis-dodec-5-enoyl-[acyl-carrier protein] + Nicotinamide adenine dinucleotide phosphate  (cytosol)
   Genes: WP_025026605.1 or WP_025026993.1 or WP_025027234.1

53. 3-hydroxyacyl-[acyl-carrier-protein] dehydratase (n-C12:1), EC 4.2.1.61
   (R)-3-hydroxy-cis-dodec-5-enoyl-[acyl-carrier protein] -> H2O + Trans-3-cis-5-dodecenoyl-[acyl-carrier protein]  (cytosol)

54. Enoyl-[acyl-carrier-protein] reductase (NADH) (n-C12:1), EC 1.3.1.9
   H+ + Nicotinamide adenine dinucleotide - reduced + Trans-3-cis-5-dodecenoyl-[acyl-carrier protein] -> Cis-dodec-5-enoyl-[acyl-carrier protein] (n-C12:1) + Nicotinamide adenine dinucleotide  (cytosol)
   Genes: WP_025026261.1

55. 3-oxoacyl-[acyl-carrier-protein] synthase (n-C14:1), EC 2.3.1.41
   Cis-dodec-5-enoyl-[acyl-carrier protein] (n-C12:1) + H+ + Malonyl-[acyl-carrier protein] -> 3-oxo-cis-myristol-7-eoyl-[acyl-carrier protein] + Acyl carrier protein + CO2  (cytosol)
   Genes: WP_025026544.1 or WP_051541229.1

56. 3-oxoacyl-[acyl-carrier-protein] reductase (n-C14:1), EC 1.1.1.100
   3-oxo-cis-myristol-7-eoyl-[acyl-carrier protein] + H+ + Nicotinamide adenine dinucleotide phosphate - reduced -> (R)-3-hydroxy-cis-myristol-7-eoyl-[acyl-carrier protein] + Nicotinamide adenine dinucleotide phosphate  (cytosol)
   Genes: WP_025026605.1 or WP_025026993.1 or WP_025027234.1

57. 3-hydroxyacyl-[acyl-carrier-protein] dehydratase (n-C14:1), EC 4.2.1.61
   (R)-3-hydroxy-cis-myristol-7-eoyl-[acyl-carrier protein] -> H2O + Trans-3-cis-7-myristoleoyl-[acyl-carrier protein]  (cytosol)

58. Enoyl-[acyl-carrier-protein] reductase (NADH) (n-C14:1), EC 1.3.1.9
   H+ + Nicotinamide adenine dinucleotide - reduced + Trans-3-cis-7-myristoleoyl-[acyl-carrier protein] -> Nicotinamide adenine dinucleotide + Cis-tetradec-7-enoyl-[acyl-carrier protein] (n-C14:1)  (cytosol)
   Genes: WP_025026261.1

59. D-alanine-D-alanine ligase (reversible), EC 6.3.2.4
   2 D-Alanine + ATP <-> ADP + D-Alanyl-D-alanine + H+ + Phosphate  (cytosol)
   Genes: WP_025025550.1 or WP_025026928.1

60. UDP-N-acetylmuramoyl-L-alanyl-D-glutamyl-meso-2,6-diaminopimeloyl-D-alanyl-D-alanine synthetase, EC 6.3.2.10
   D-Alanyl-D-alanine + ATP + UDP-N-acetylmuramoyl-L-alanyl-D-gamma-glutamyl-meso-2,6-diaminopimelate -> ADP + H+ + Phosphate + UDP-N-acetylmuramoyl-L-alanyl-D-glutamyl-meso-2,6-diaminopimeloyl-D-alanyl-D-alanine  (cytosol)
   Genes: WP_051541120.1

61. Phospho-N-acetylmuramoyl-pentapeptide-transferase (meso-2,6-diaminopimelate), EC 2.7.8.13
   Undecaprenyl phosphate + UDP-N-acetylmuramoyl-L-alanyl-D-glutamyl-meso-2,6-diaminopimeloyl-D-alanyl-D-alanine -> Undecaprenyl-diphospho-N-acetylmuramoyl-L-alanyl-D-glutamyl-meso-2,6-diaminopimeloyl-D-alanyl-D-alanine + UMP  (cytosol)

62. UDP-N-acetylglucosamine-N-acetylmuramyl-(pentapeptide)pyrophosphoryl-undecaprenol N-acetylglucosamine transferase, EC 2.4.1.227
   UDP-N-acetyl-D-glucosamine + Undecaprenyl-diphospho-N-acetylmuramoyl-L-alanyl-D-glutamyl-meso-2,6-diaminopimeloyl-D-alanyl-D-alanine -> H+ + Undecaprenyl-diphospho-N-acetylmuramoyl-(N-acetylglucosamine)-L-ala-D-glu-meso-2,6-diaminopimeloyl-D-ala-D-ala + UDP  (cytosol)
   Genes: WP_025028063.1 or WP_025028580.1

63. PBP substrate translocator
   Undecaprenyl-diphospho-N-acetylmuramoyl-(N-acetylglucosamine)-L-ala-D-glu-meso-2,6-diaminopimeloyl-D-ala-D-ala [cytosol] <-> Undecaprenyl-diphospho-N-acetylmuramoyl-(N-acetylglucosamine)-L-ala-D-glu-meso-2,6-diaminopimeloyl-D-ala-D-ala [extracellular space]
   Genes: WP_051541356.1

64. Murein polymerizing transglycosylase 2 (three linked units)
   Two linked disacharide pentapeptide murein units (uncrosslinked, middle of chain) + Undecaprenyl-diphospho-N-acetylmuramoyl-(N-acetylglucosamine)-L-ala-D-glu-meso-2,6-diaminopimeloyl-D-ala-D-ala -> H+ + Three linked disacharide pentapeptide murein units (uncrosslinked, middle of chain) + Undecaprenyl diphosphate  (extracellular space)
   Genes: WP_025028788.1

65. Murein crosslinking transpeptidase 1A:(A2pm->D-ala) (periplasm)
   Three linked disacharide pentapeptide murein units (uncrosslinked, middle of chain) -> 2 D-Alanine + Three disacharide linked murein units (pentapeptide crosslinked tetrapeptide (A2pm->D-ala) tetrapeptide corsslinked tetrapeptide (A2pm->D-ala)) (middle of chain)  (extracellular space)
   Genes: WP_025028788.1

66. Murein D,D-carboxypeptidase (murein5px4px4p) (periplasm), EC 3.4.16.4
   H2O + Three disacharide linked murein units (pentapeptide crosslinked tetrapeptide (A2pm->D-ala) tetrapeptide corsslinked tetrapeptide (A2pm->D-ala)) (middle of chain) -> D-Alanine + Three disacharide linked murein units (tetrapeptide crosslinked tetrapeptide (A2pm->D-ala) & tetrapeptide corsslinked tetrapeptide (A2pm->D-ala)) (middle of chain)  (extracellular space)
   Genes: WP_025026156.1

67. Undecaprenyl-diphosphatase (periplasm)
   H2O + Undecaprenyl diphosphate -> H+ + Phosphate + Undecaprenyl phosphate  (extracellular space)
   Genes: WP_025028398.1

68. Murein polymerizing transglycosylase
   2 Undecaprenyl-diphospho-N-acetylmuramoyl-(N-acetylglucosamine)-L-ala-D-glu-meso-2,6-diaminopimeloyl-D-ala-D-ala -> 2 H+ + Two linked disacharide pentapeptide murein units (uncrosslinked, middle of chain) + 2 Undecaprenyl diphosphate  (extracellular space)
   Genes: WP_025028788.1

69. Murein crosslinking transpeptidase 1A:(A2pm->D-ala) (periplasm)
   Two linked disacharide pentapeptide murein units (uncrosslinked, middle of chain) -> D-Alanine + Two disacharide linked murein units, pentapeptide crosslinked tetrapeptide (A2pm->D-ala) (middle of chain)  (extracellular space)
   Genes: WP_025028788.1

70. Murein D,D-carboxypeptidase (murein5px4p) (periplasm), EC 3.4.16.4
   H2O + Two disacharide linked murein units, pentapeptide crosslinked tetrapeptide (A2pm->D-ala) (middle of chain) -> D-Alanine + Two disacharide linked murein units, tetrapeptide corsslinked tetrapeptide (A2pm->D-ala) (middle of chain)  (extracellular space)
   Genes: WP_025026156.1

71. Murein crosslinking transpeptidase 1B:(A2pm->A2pm) (periplasm)
   Two linked disacharide pentapeptide murein units (uncrosslinked, middle of chain) -> D-Alanyl-D-alanine + Two disacharide linked murein units, pentapeptide corsslinked tripeptide (A2pm->A2pm) (middle of chain)  (extracellular space)
   Genes: WP_025028788.1

72. Murein D,D-carboxypeptidase (murein5p5p) (periplasm), EC 3.4.16.4
   H2O + Two linked disacharide pentapeptide murein units (uncrosslinked, middle of chain) -> D-Alanine + Two linked disacharide pentapeptide and tetrapeptide murein units (uncrosslinked, middle of chain)  (extracellular space)
   Genes: WP_025026156.1

73. Murein D,D-carboxypeptidase (murein5p4p) (periplasm), EC 3.4.16.4
   H2O + Two linked disacharide pentapeptide and tetrapeptide murein units (uncrosslinked, middle of chain) -> D-Alanine + Two linked disacharide tetrapeptide murein units (uncrosslinked, middle of chain)  (extracellular space)
   Genes: WP_025026156.1

74. Ethanolamine ammonia-lyase, EC 4.3.1.7
   Ethanolamine -> Acetaldehyde + Ammonium  (cytosol)
   Genes: WP_025027846.1 and WP_025027847.1

75. Fatty-acid-CoA thioesterase (octanoate)
   H2O + Octanoyl-CoA (n-C8:0CoA) -> Coenzyme A + H+ + Octanoate (n-C8:0)  (cytosol)

76. Fatty-acid-CoA ligase (dodecanoate transport via vectoral Co-A coupling)
   ATP [cytosol] + Coenzyme A [cytosol] + Dodecanoate (n-C12:0) [periplasm] + H+ [periplasm] -> AMP [cytosol] + Dodecanoyl-CoA (n-C12:0CoA) [cytosol] + H+ [cytosol] + Diphosphate [cytosol]
   Genes: WP_025028636.1

77. Fatty-acid-CoA ligase (tetradecanoate transport via vectoral Co-A coupling)
   ATP [cytosol] + Coenzyme A [cytosol] + H+ [periplasm] + Tetradecanoate (n-C14:0) [periplasm] -> AMP [cytosol] + H+ [cytosol] + Diphosphate [cytosol] + Tetradecanoyl-CoA (n-C14:0CoA) [cytosol]
   Genes: WP_025028636.1

78. Fatty-acid-CoA thioesterase (tetradecanoate), EC 3.1.2.2
   H2O + Tetradecanoyl-CoA (n-C14:0CoA) -> Coenzyme A + H+ + Tetradecanoate (n-C14:0)  (cytosol)
   Genes: WP_034681903.1

79. Fatty-acid-CoA ligase (tetradecenoate transport via vectoral Co-A coupling)
   ATP [cytosol] + Coenzyme A [cytosol] + H+ [periplasm] + Tetradecenoate (n-C14:1) [periplasm] -> AMP [cytosol] + H+ [cytosol] + Diphosphate [cytosol] + Tetradecenoyl-CoA (n-C14:1CoA) [cytosol]
   Genes: WP_025028636.1

80. Fatty-acid-CoA thioesterase (tetradecenoate)
   H2O + Tetradecenoyl-CoA (n-C14:1CoA) -> Coenzyme A + H+ + Tetradecenoate (n-C14:1)  (cytosol)

81. Fatty-acid-CoA ligase (hexadecanoate transport via vectoral Co-A coupling)
   ATP [cytosol] + Coenzyme A [cytosol] + H+ [periplasm] + Hexadecanoate (n-C16:0) [periplasm] -> AMP [cytosol] + H+ [cytosol] + Palmitoyl-CoA (n-C16:0CoA) [cytosol] + Diphosphate [cytosol]
   Genes: WP_025028636.1

82. Fatty-acid-CoA thioesterase (hexadecanoate), EC 3.1.2.22
   H2O + Palmitoyl-CoA (n-C16:0CoA) -> Coenzyme A + H+ + Hexadecanoate (n-C16:0)  (cytosol)
   Genes: WP_034681903.1

83. Fatty-acid-CoA ligase (hexadecenoate transport via vectoral Co-A coupling)
   ATP [cytosol] + Coenzyme A [cytosol] + H+ [periplasm] + Hexadecenoate (n-C16:1) [periplasm] -> AMP [cytosol] + H+ [cytosol] + Hexadecenoyl-CoA (n-C16:1CoA) [cytosol] + Diphosphate [cytosol]
   Genes: WP_025028636.1

84. Fatty-acid-CoA thioesterase (hexadecenoate)
   H2O + Hexadecenoyl-CoA (n-C16:1CoA) -> Coenzyme A + H+ + Hexadecenoate (n-C16:1)  (cytosol)
   Genes: WP_034681903.1

85. Fatty-acid-CoA ligase (octadecanoate transport via vectoral Co-A coupling)
   ATP [cytosol] + Coenzyme A [cytosol] + H+ [periplasm] + Octadecanoate (n-C18:0) [periplasm] -> AMP [cytosol] + H+ [cytosol] + Diphosphate [cytosol] + Stearoyl-CoA (n-C18:0CoA) [cytosol]
   Genes: WP_025028636.1

86. Fatty-acid-CoA ligase (octadecenoate transport via vectoral Co-A coupling)
   ATP [cytosol] + Coenzyme A [cytosol] + H+ [periplasm] + Octadecenoate (n-C18:1) [periplasm] -> AMP [cytosol] + H+ [cytosol] + Octadecenoyl-CoA (n-C18:1CoA) [cytosol] + Diphosphate [cytosol]
   Genes: WP_025028636.1

87. Fatty-acid-CoA thioesterase (octadecenoate)
   H2O + Octadecenoyl-CoA (n-C18:1CoA) -> Coenzyme A + H+ + Octadecenoate (n-C18:1)  (cytosol)

88. Fatty-acid-CoA ligase (hexanoate transport via vectoral Co-A coupling)
   ATP [cytosol] + Coenzyme A [cytosol] + H+ [periplasm] + Hexanoate (n-C6:0) [periplasm] -> AMP [cytosol] + H+ [cytosol] + Hexanoyl-CoA (n-C6:0CoA) [cytosol] + Diphosphate [cytosol]
   Genes: WP_025028636.1

89. Glucosamine-1-phosphate N-acetyltransferase, EC 2.3.1.157
   Acetyl-CoA + D-Glucosamine 1-phosphate -> N-Acetyl-D-glucosamine 1-phosphate + Coenzyme A + H+  (cytosol)
   Genes: WP_025028164.1 or WP_025028338.1

90. UDP-N-acetylglucosamine diphosphorylase, EC 2.7.7.23
   N-Acetyl-D-glucosamine 1-phosphate + H+ + UTP -> Diphosphate + UDP-N-acetyl-D-glucosamine  (cytosol)
   Genes: WP_025028164.1 or WP_025028338.1

91. UDP-N-acetylglucosamine 1-carboxyvinyltransferase, EC 2.5.1.7
   Phosphoenolpyruvate + UDP-N-acetyl-D-glucosamine -> Phosphate + UDP-N-acetyl-3-O-(1-carboxyvinyl)-D-glucosamine  (cytosol)
   Genes: WP_025025736.1 or WP_025025785.1

92. UDP-N-acetylenolpyruvoylglucosamine reductase, EC 1.3.1.98
   H+ + Nicotinamide adenine dinucleotide phosphate - reduced + UDP-N-acetyl-3-O-(1-carboxyvinyl)-D-glucosamine -> Nicotinamide adenine dinucleotide phosphate + UDP-N-acetylmuramate  (cytosol)
   Genes: WP_025028064.1

93. UDP-N-acetylmuramoyl-L-alanine synthetase, EC 6.3.2.8
   L-Alanine + ATP + UDP-N-acetylmuramate -> ADP + H+ + Phosphate + UDP-N-acetylmuramoyl-L-alanine  (cytosol)
   Genes: WP_025027431.1 or WP_025028779.1

94. UDP-N-acetylmuramoyl-L-alanyl-D-glutamate synthetase, EC 6.3.2.9
   ATP + D-Glutamate + UDP-N-acetylmuramoyl-L-alanine -> ADP + H+ + Phosphate + UDP-N-acetylmuramoyl-L-alanyl-D-glutamate  (cytosol)
   Genes: WP_025028062.1

95. UDP-N-acetylmuramoyl-L-alanyl-D-glutamyl-meso-2,6-diaminopimelate synthetase, EC 6.3.2.13
   Meso-2,6-Diaminoheptanedioate + ATP + UDP-N-acetylmuramoyl-L-alanyl-D-glutamate -> ADP + H+ + Phosphate + UDP-N-acetylmuramoyl-L-alanyl-D-gamma-glutamyl-meso-2,6-diaminopimelate  (cytosol)

96. UTP-glucose-1-phosphate uridylyltransferase (irreversible), EC 2.7.7.9
   D-Glucose 1-phosphate + H+ + UTP -> Diphosphate + UDPglucose  (cytosol)
   Genes: WP_025027146.1 or WP_081791965.1

97. UDPglucose 6-dehydrogenase, EC 1.1.1.22
   H2O + 2 Nicotinamide adenine dinucleotide + UDPglucose -> 3 H+ + 2 Nicotinamide adenine dinucleotide - reduced + UDP-D-glucuronate  (cytosol)
   Genes: WP_025027147.1

98. GDP-mannose phyrophosphatase, EC 3.6.1.21
   GDP-D-mannose + H2O -> GMP + 2 H+ + D-Mannose 1-phosphate  (cytosol)

99. Glutamine-fructose-6-phosphate transaminase, EC 2.6.1.16
   D-Fructose 6-phosphate + L-Glutamine -> D-Glucosamine 6-phosphate + L-Glutamate  (cytosol)
   Genes: WP_025028894.1

100. Phosphoglucosamine mutase, EC 5.4.2.10
   D-Glucosamine 1-phosphate <-> D-Glucosamine 6-phosphate  (cytosol)
   Genes: WP_025028895.1

101. Glutamate racemase, EC 5.1.1.3
   D-Glutamate <-> L-Glutamate  (cytosol)
   Genes: WP_025028011.1

102. Murein D,D-carboxypeptidase (murein5p3p) (periplasm), EC 3.4.16.4
   H2O + Two linked disacharide pentapeptide and tripeptide murein units (uncrosslinked, middle of chain) -> D-Alanine + Two linked disacharide tetrapeptide and tripeptide murein units (uncrosslinked, middle of chain)  (extracellular space)
   Genes: WP_025026156.1

103. Myo-inositol 1-phosphatase, EC 3.1.3.25
   H2O + 1D-myo-Inositol 1-phosphate -> Myo-Inositol + Phosphate  (cytosol)
   Genes: WP_025026259.1 or WP_025026934.1

104. Undecaprenyl-diphosphatase
   H2O + Undecaprenyl diphosphate -> H+ + Phosphate + Undecaprenyl phosphate  (cytosol)
   Genes: WP_025025520.1 or WP_025025978.1 or WP_025028398.1

Genes: WP_025026605.1, WP_025026993.1, WP_025027234.1, WP_025026544.1, WP_051541229.1, WP_025027966.1, WP_025026543.1, WP_025025550.1, WP_025026928.1, WP_025026261.1, WP_025027846.1, WP_025027847.1, WP_034681903.1, WP_025028636.1, WP_025028164.1, WP_025028338.1, WP_025027146.1, WP_081791965.1, WP_025028894.1, WP_025028011.1, WP_025028788.1, WP_025026156.1, WP_025026259.1, WP_025026934.1, WP_025028895.1, WP_051541356.1, WP_025025736.1, WP_025025785.1, WP_025028063.1, WP_025028580.1, WP_025028062.1, WP_025027431.1, WP_025028779.1, WP_025028064.1, WP_025025520.1, WP_025025978.1, WP_025028398.1, WP_025027147.1, WP_051541120.1

Subsystem: Cell Envelope Biosynthesis